GDP-alpha-D-mannose biosynthesis in Marinomonas balearica

Class: Nucleotide-sugar biosynthesis. Proteins placed by automatic annotation (unreviewed entries).

Sub-pathway: GDP-alpha-D-mannose from alpha-D-mannose 1-phosphate (GTP route)
Step 1 of 1: mannose-1-phosphate guanylyltransferase (EC 2.7.7.13). Genes: DFP79_3369 (A0A4R6M7C5)
  alpha-D-mannose 1-phosphate + GTP + H(+) = GDP-alpha-D-mannose + diphosphate [RHEA:15229]
